PGSC0003DMG402019343 targets
Solanum tuberosum, PlantRegMap

Method: promoter motif matches that lie in conserved elements or pass the FunTFBS conservation filter

Targets with a functional binding site (FunTFBS) (54):
PGSC0003DMG400003219, PGSC0003DMG401020104, PGSC0003DMG400028904, PGSC0003DMG400009509, PGSC0003DMG400009034, PGSC0003DMG400004784, PGSC0003DMG400002987, PGSC0003DMG400001148, PGSC0003DMG400029773, PGSC0003DMG400005550, PGSC0003DMG400004808, PGSC0003DMG400030514, PGSC0003DMG400024887, PGSC0003DMG400030345, PGSC0003DMG400008894, PGSC0003DMG400023622, PGSC0003DMG402031379, PGSC0003DMG400029107, PGSC0003DMG400007092, PGSC0003DMG400033639, PGSC0003DMG400027750, PGSC0003DMG400028230, PGSC0003DMG400029787, PGSC0003DMG400024857, PGSC0003DMG400003217,
PGSC0003DMG400007350, PGSC0003DMG400010671, PGSC0003DMG400011347, PGSC0003DMG400030726, PGSC0003DMG400017293, PGSC0003DMG400042510, PGSC0003DMG400010059, PGSC0003DMG400018407, PGSC0003DMG400003053, PGSC0003DMG400027117, PGSC0003DMG400019819, PGSC0003DMG400011627, PGSC0003DMG400027075, PGSC0003DMG400008187, PGSC0003DMG400011628, PGSC0003DMG400044969, PGSC0003DMG400020718, PGSC0003DMG400006741, PGSC0003DMG400030542, PGSC0003DMG400017719, PGSC0003DMG400030427, PGSC0003DMG400014323, PGSC0003DMG400011447, PGSC0003DMG400035624, PGSC0003DMG400001718,
PGSC0003DMG400026524, PGSC0003DMG400043564, PGSC0003DMG400001985, PGSC0003DMG400033081

Targets with a motif in a conserved element (112):
PGSC0003DMG400026243, PGSC0003DMG400024795, PGSC0003DMG400033146, PGSC0003DMG400006271, PGSC0003DMG400014937, PGSC0003DMG400008917, PGSC0003DMG400011344, PGSC0003DMG400025170, PGSC0003DMG400018082, PGSC0003DMG400019647, PGSC0003DMG400013890, PGSC0003DMG401019343, PGSC0003DMG400007383, PGSC0003DMG400006860, PGSC0003DMG400002537, PGSC0003DMG400029653, PGSC0003DMG400009216, PGSC0003DMG400021213, PGSC0003DMG400023927, PGSC0003DMG400044970, PGSC0003DMG401012419, PGSC0003DMG400024553, PGSC0003DMG400014708, PGSC0003DMG400003591, PGSC0003DMG402019343,
PGSC0003DMG400019955, PGSC0003DMG400016417, PGSC0003DMG402026994, PGSC0003DMG402017622, PGSC0003DMG400017659, PGSC0003DMG400024011, PGSC0003DMG400012709, PGSC0003DMG400043233, PGSC0003DMG401022708, PGSC0003DMG400022465, PGSC0003DMG400002934, PGSC0003DMG400025186, PGSC0003DMG400009379, PGSC0003DMG400031060, PGSC0003DMG402012419, PGSC0003DMG400022046, PGSC0003DMG400022559, PGSC0003DMG400015544, PGSC0003DMG400035823, PGSC0003DMG400019351, PGSC0003DMG400022951, PGSC0003DMG401006147, PGSC0003DMG400002389, PGSC0003DMG400002336, PGSC0003DMG401028907,
PGSC0003DMG400010997, PGSC0003DMG400017407, PGSC0003DMG400009508, PGSC0003DMG400021614, PGSC0003DMG400022335, PGSC0003DMG401000463, PGSC0003DMG400016431, PGSC0003DMG400019174, PGSC0003DMG400045432, PGSC0003DMG400037606, PGSC0003DMG401003552, PGSC0003DMG400010738, PGSC0003DMG400007134, PGSC0003DMG400015265, PGSC0003DMG400014212, PGSC0003DMG400015603, PGSC0003DMG400008223, PGSC0003DMG400023010, PGSC0003DMG402018218, PGSC0003DMG400017582, PGSC0003DMG400024599, PGSC0003DMG400020107, PGSC0003DMG401030999, PGSC0003DMG400005841, PGSC0003DMG400016845,
PGSC0003DMG400019208, PGSC0003DMG402028907, PGSC0003DMG401031379, PGSC0003DMG400019344, PGSC0003DMG400007108, PGSC0003DMG401001132, PGSC0003DMG400022217, PGSC0003DMG400020225, PGSC0003DMG400029242, PGSC0003DMG400022519, PGSC0003DMG400005826, PGSC0003DMG400018817, PGSC0003DMG401014290, PGSC0003DMG400041357, PGSC0003DMG400006442, PGSC0003DMG400017747, PGSC0003DMG400005832, PGSC0003DMG400026463, PGSC0003DMG400019412, PGSC0003DMG400006710, PGSC0003DMG400008674, PGSC0003DMG400000398, PGSC0003DMG400018568, PGSC0003DMG400031811, PGSC0003DMG400016206,
PGSC0003DMG400009146, PGSC0003DMG400027194, PGSC0003DMG400011058, PGSC0003DMG400022159, PGSC0003DMG400020725, PGSC0003DMG402027501, PGSC0003DMG400021083, PGSC0003DMG400037979, PGSC0003DMG400012579, PGSC0003DMG400028589, PGSC0003DMG400014405, PGSC0003DMG401012560
